# Traes_7DS_433704E8E targets (part 1 of 13)

Organism: Triticum aestivum
Source: PlantRegMap

Genes with the motif in their promoter (15165):
EPlTAEG00000000023, EPlTAEG00000000031, EPlTAEG00000000054, EPlTAEG00000000067, EPlTAEG00000000129, EPlTAEG00000000139, EPlTAEG00000000141, EPlTAEG00000000142, EPlTAEG00000000197, EPlTAEG00000000242, EPlTAEG00000000253, EPlTAEG00000000267, EPlTAEG00000000345, EPlTAEG00000000382, EPlTAEG00000000394, EPlTAEG00000000419, EPlTAEG00000000428, EPlTAEG00000000485, EPlTAEG00000000508, EPlTAEG00000000533, EPlTAEG00000000559, EPlTAEG00000000678, EPlTAEG00000000682, EPlTAEG00000000709, EPlTAEG00000000713,
EPlTAEG00000000737, EPlTAEG00000000743, EPlTAEG00000000749, EPlTAEG00000000756, EPlTAEG00000000792, EPlTAEG00000000837, EPlTAEG00000000882, EPlTAEG00000000884, EPlTAEG00000000887, EPlTAEG00000000918, EPlTAEG00000000927, EPlTAEG00000000953, EPlTAEG00000001019, EPlTAEG00000001029, EPlTAEG00000001057, EPlTAEG00000001107, EPlTAEG00000001145, EPlTAEG00000001161, EPlTAEG00000001180, EPlTAEG00000001200, EPlTAEG00000001239, EPlTAEG00000001283, EPlTAEG00000001356, EPlTAEG00000001368, EPlTAEG00000001406,
EPlTAEG00000001409, EPlTAEG00000001414, EPlTAEG00000001436, EPlTAEG00000001438, EPlTAEG00000001492, EPlTAEG00000001509, EPlTAEG00000001534, EPlTAEG00000001589, EPlTAEG00000001601, EPlTAEG00000001653, EPlTAEG00000001660, EPlTAEG00000001696, EPlTAEG00000001752, EPlTAEG00000001785, EPlTAEG00000001800, EPlTAEG00000001820, EPlTAEG00000001888, EPlTAEG00000001903, EPlTAEG00000001905, EPlTAEG00000001918, EPlTAEG00000001996, EPlTAEG00000002015, EPlTAEG00000002053, EPlTAEG00000002085, EPlTAEG00000002090,
EPlTAEG00000002101, EPlTAEG00000002137, EPlTAEG00000002182, EPlTAEG00000002202, EPlTAEG00000002208, EPlTAEG00000002287, EPlTAEG00000002292, EPlTAEG00000002393, EPlTAEG00000002419, EPlTAEG00000002437, EPlTAEG00000002451, EPlTAEG00000002476, EPlTAEG00000002492, EPlTAEG00000002525, EPlTAEG00000002535, EPlTAEG00000002539, EPlTAEG00000002559, EPlTAEG00000002562, EPlTAEG00000002578, EPlTAEG00000002589, EPlTAEG00000002600, EPlTAEG00000002607, EPlTAEG00000002623, EPlTAEG00000002695, EPlTAEG00000002708,
EPlTAEG00000002741, EPlTAEG00000002749, EPlTAEG00000002751, EPlTAEG00000002754, EPlTAEG00000002757, EPlTAEG00000002774, EPlTAEG00000002787, EPlTAEG00000002802, EPlTAEG00000002826, EPlTAEG00000002881, EPlTAEG00000002887, EPlTAEG00000002915, EPlTAEG00000002936, EPlTAEG00000002950, EPlTAEG00000003000, EPlTAEG00000003032, EPlTAEG00000003077, EPlTAEG00000003118, EPlTAEG00000003125, EPlTAEG00000003141, EPlTAEG00000003250, EPlTAEG00000003261, EPlTAEG00000003307, EPlTAEG00000003322, EPlTAEG00000003361,
EPlTAEG00000003367, EPlTAEG00000003382, EPlTAEG00000003427, EPlTAEG00000003429, EPlTAEG00000003485, EPlTAEG00000003517, EPlTAEG00000003519, EPlTAEG00000003612, EPlTAEG00000003626, EPlTAEG00000003705, EPlTAEG00000003882, EPlTAEG00000003886, EPlTAEG00000003892, EPlTAEG00000003942, EPlTAEG00000004018, EPlTAEG00000004052, EPlTAEG00000004063, EPlTAEG00000004075, EPlTAEG00000004107, EPlTAEG00000004114, EPlTAEG00000004118, EPlTAEG00000004191, EPlTAEG00000004202, EPlTAEG00000004238, EPlTAEG00000004240,
EPlTAEG00000004252, EPlTAEG00000004279, EPlTAEG00000004303, EPlTAEG00000004304, EPlTAEG00000004398, EPlTAEG00000004462, EPlTAEG00000004483, EPlTAEG00000004496, EPlTAEG00000004497, EPlTAEG00000004516, EPlTAEG00000004559, EPlTAEG00000004563, EPlTAEG00000004574, EPlTAEG00000004627, EPlTAEG00000004630, EPlTAEG00000004632, EPlTAEG00000004669, EPlTAEG00000004752, EPlTAEG00000004760, EPlTAEG00000004777, EPlTAEG00000004839, EPlTAEG00000004909, EPlTAEG00000004917, EPlTAEG00000004987, EPlTAEG00000005009,
EPlTAEG00000005015, EPlTAEG00000005076, EPlTAEG00000005087, EPlTAEG00000005097, EPlTAEG00000005136, EPlTAEG00000005186, EPlTAEG00000005197, EPlTAEG00000005206, EPlTAEG00000005299, EPlTAEG00000005309, EPlTAEG00000005453, EPlTAEG00000005508, EPlTAEG00000005511, EPlTAEG00000005519, EPlTAEG00000005528, EPlTAEG00000005584, EPlTAEG00000005595, EPlTAEG00000005626, EPlTAEG00000005627, EPlTAEG00000005716, EPlTAEG00000005777, EPlTAEG00000005785, EPlTAEG00000005796, EPlTAEG00000005815, EPlTAEG00000005900,
EPlTAEG00000005937, EPlTAEG00000005977, EPlTAEG00000006061, EPlTAEG00000006122, EPlTAEG00000006134, EPlTAEG00000006148, EPlTAEG00000006166, EPlTAEG00000006185, EPlTAEG00000006239, EPlTAEG00000006258, EPlTAEG00000006286, EPlTAEG00000006289, EPlTAEG00000006331, EPlTAEG00000006338, EPlTAEG00000006368, EPlTAEG00000006383, EPlTAEG00000006392, EPlTAEG00000006497, EPlTAEG00000006516, EPlTAEG00000006663, EPlTAEG00000006664, EPlTAEG00000006669, EPlTAEG00000006677, EPlTAEG00000006705, EPlTAEG00000006717,
EPlTAEG00000006785, EPlTAEG00000006807, EPlTAEG00000006827, EPlTAEG00000006829, EPlTAEG00000006895, EPlTAEG00000006906, EPlTAEG00000006910, EPlTAEG00000006925, EPlTAEG00000006937, EPlTAEG00000006942, EPlTAEG00000006960, EPlTAEG00000007012, EPlTAEG00000007033, EPlTAEG00000007075, EPlTAEG00000007078, EPlTAEG00000007096, EPlTAEG00000007114, EPlTAEG00000007120, EPlTAEG00000007152, EPlTAEG00000007172, EPlTAEG00000007230, EPlTAEG00000007263, EPlTAEG00000007274, EPlTAEG00000007278, EPlTAEG00000007350,
EPlTAEG00000007355, EPlTAEG00000007384, EPlTAEG00000007407, EPlTAEG00000007412, EPlTAEG00000007413, EPlTAEG00000007435, EPlTAEG00000007437, EPlTAEG00000007481, EPlTAEG00000007526, EPlTAEG00000007578, EPlTAEG00000007613, EPlTAEG00000007658, EPlTAEG00000007699, EPlTAEG00000007719, EPlTAEG00000007734, EPlTAEG00000007748, EPlTAEG00000007759, EPlTAEG00000007769, EPlTAEG00000007784, EPlTAEG00000007807, EPlTAEG00000007833, EPlTAEG00000007853, EPlTAEG00000007895, EPlTAEG00000007922, EPlTAEG00000007945,
EPlTAEG00000007990, EPlTAEG00000007993, EPlTAEG00000008041, EPlTAEG00000008055, EPlTAEG00000008068, EPlTAEG00000008116, EPlTAEG00000008162, EPlTAEG00000008168, EPlTAEG00000008193, EPlTAEG00000008253, EPlTAEG00000008286, EPlTAEG00000008291, EPlTAEG00000008319, EPlTAEG00000008338, EPlTAEG00000008344, EPlTAEG00000008348, EPlTAEG00000008351, EPlTAEG00000008361, EPlTAEG00000008367, EPlTAEG00000008433, EPlTAEG00000008456, EPlTAEG00000008481, EPlTAEG00000008482, EPlTAEG00000008485, EPlTAEG00000008502,
EPlTAEG00000008511, EPlTAEG00000008523, EPlTAEG00000008527, EPlTAEG00000008607, EPlTAEG00000008622, EPlTAEG00000008662, EPlTAEG00000008744, EPlTAEG00000008781, EPlTAEG00000008792, EPlTAEG00000008828, EPlTAEG00000008835, EPlTAEG00000008880, EPlTAEG00000008915, EPlTAEG00000008935, EPlTAEG00000008987, EPlTAEG00000008988, EPlTAEG00000009011, EPlTAEG00000009066, EPlTAEG00000009103, EPlTAEG00000009215, EPlTAEG00000009229, EPlTAEG00000009268, EPlTAEG00000009281, EPlTAEG00000009293, EPlTAEG00000009303,
EPlTAEG00000009309, EPlTAEG00000009327, EPlTAEG00000009328, EPlTAEG00000009334, EPlTAEG00000009363, EPlTAEG00000009394, EPlTAEG00000009417, EPlTAEG00000009438, EPlTAEG00000009456, EPlTAEG00000009457, EPlTAEG00000009471, EPlTAEG00000009473, EPlTAEG00000009477, EPlTAEG00000009517, EPlTAEG00000009543, EPlTAEG00000009565, EPlTAEG00000009569, EPlTAEG00000009606, EPlTAEG00000009611, EPlTAEG00000009643, EPlTAEG00000009674, EPlTAEG00000009681, EPlTAEG00000009690, EPlTAEG00000009699, EPlTAEG00000009727,
TRAES3BF000200010CFD_g, TRAES3BF000200030CFD_g, TRAES3BF000400010CFD_g, TRAES3BF000400040CFD_g, TRAES3BF000600010CFD_g, TRAES3BF000600020CFD_g, TRAES3BF000600030CFD_g, TRAES3BF000600040CFD_g, TRAES3BF000800010CFD_g, TRAES3BF000900010CFD_g, TRAES3BF000900030CFD_g, TRAES3BF000900040CFD_g, TRAES3BF000900050CFD_g, TRAES3BF001000010CFD_g, TRAES3BF001100010CFD_g, TRAES3BF001100060CFD_g, TRAES3BF001100080CFD_g, TRAES3BF001200020CFD_g, TRAES3BF001300010CFD_g, TRAES3BF001300020CFD_g, TRAES3BF001500010CFD_g, TRAES3BF001600010CFD_g, TRAES3BF001600030CFD_g, TRAES3BF001900010CFD_TG, TRAES3BF001900030CFD_g,
TRAES3BF001900050CFD_g, TRAES3BF001900060CFD_g, TRAES3BF001900070CFD_g, TRAES3BF002100010CFD_g, TRAES3BF002100010CFD_ncg, TRAES3BF002200030CFD_g, TRAES3BF002300060CFD_g, TRAES3BF002300080CFD_g, TRAES3BF002300090CFD_g, TRAES3BF002300100CFD_g, TRAES3BF002300110CFD_g, TRAES3BF002500020CFD_g, TRAES3BF002600020CFD_g, TRAES3BF002600040CFD_g, TRAES3BF002600050CFD_g, TRAES3BF002600060CFD_g, TRAES3BF002600070CFD_g, TRAES3BF002600080CFD_g, TRAES3BF002600120CFD_g, TRAES3BF002600150CFD_g, TRAES3BF002700030CFD_g, TRAES3BF002700040CFD_g, TRAES3BF002700070CFD_g, TRAES3BF002700080CFD_g, TRAES3BF002700090CFD_g,
TRAES3BF003100020CFD_g, TRAES3BF003100030CFD_g, TRAES3BF003100060CFD_g, TRAES3BF003100090CFD_g, TRAES3BF003200020CFD_g, TRAES3BF003200110CFD_g, TRAES3BF003200120CFD_g, TRAES3BF003300040CFD_g, TRAES3BF003300100CFD_g, TRAES3BF003300110CFD_g, TRAES3BF003500010CFD_g, TRAES3BF003500060CFD_g, TRAES3BF003800010CFD_g, TRAES3BF003800040CFD_g, TRAES3BF003800060CFD_g, TRAES3BF003800070CFD_g, TRAES3BF003800080CFD_g, TRAES3BF004200010CFD_g, TRAES3BF004200020CFD_g, TRAES3BF004400020CFD_g, TRAES3BF004600020CFD_g, TRAES3BF004700020CFD_g, TRAES3BF005100020CFD_g, TRAES3BF005100030CFD_g, TRAES3BF005100050CFD_g,
TRAES3BF005200010CFD_g, TRAES3BF005300020CFD_g, TRAES3BF005400010CFD_g, TRAES3BF005900010CFD_g, TRAES3BF006300020CFD_g, TRAES3BF006300060CFD_g, TRAES3BF006300070CFD_g, TRAES3BF006500050CFD_g, TRAES3BF006600010CFD_g, TRAES3BF006600020CFD_g, TRAES3BF006700010CFD_g, TRAES3BF006700050CFD_g, TRAES3BF007000010CFD_g, TRAES3BF007000020CFD_g, TRAES3BF007000050CFD_g, TRAES3BF007100030CFD_g, TRAES3BF007100060CFD_g, TRAES3BF007100070CFD_g, TRAES3BF007300560CFD_g, TRAES3BF007300570CFD_g, TRAES3BF007400020CFD_g, TRAES3BF007400040CFD_g, TRAES3BF007400060CFD_g, TRAES3BF007500010CFD_g, TRAES3BF007500030CFD_g,
TRAES3BF007500050CFD_g, TRAES3BF007600010CFD_g, TRAES3BF007600040CFD_g, TRAES3BF007900030CFD_g, TRAES3BF008100010CFD_g, TRAES3BF008100020CFD_g, TRAES3BF008300070CFD_g, TRAES3BF008300080CFD_g, TRAES3BF008400020CFD_g, TRAES3BF008500080CFD_g, TRAES3BF008500120CFD_g, TRAES3BF008500140CFD_g, TRAES3BF008500150CFD_g, TRAES3BF008500160CFD_g, TRAES3BF008500170CFD_g, TRAES3BF008600010CFD_g, TRAES3BF008700040CFD_g, TRAES3BF008800070CFD_g, TRAES3BF008800080CFD_g, TRAES3BF008800160CFD_g, TRAES3BF008800180CFD_g, TRAES3BF008800190CFD_g, TRAES3BF009000020CFD_g, TRAES3BF009000040CFD_g, TRAES3BF009000050CFD_g,
TRAES3BF009400010CFD_g, TRAES3BF009500010CFD_g, TRAES3BF009500020CFD_g, TRAES3BF009500070CFD_g, TRAES3BF009500090CFD_g, TRAES3BF009500110CFD_g, TRAES3BF009700060CFD_g, TRAES3BF009800010CFD_g, TRAES3BF009800020CFD_g, TRAES3BF010100020CFD_g, TRAES3BF010200090CFD_g, TRAES3BF010200100CFD_g, TRAES3BF010200130CFD_g, TRAES3BF010300020CFD_g, TRAES3BF010400020CFD_g, TRAES3BF010400030CFD_g, TRAES3BF010400040CFD_g, TRAES3BF010400050CFD_g, TRAES3BF010400070CFD_g, TRAES3BF010400090CFD_g, TRAES3BF010400220CFD_g, TRAES3BF010400230CFD_g, TRAES3BF010400280CFD_g, TRAES3BF010400290CFD_g, TRAES3BF010400350CFD_g,
TRAES3BF010400370CFD_g, TRAES3BF010400380CFD_g, TRAES3BF010400390CFD_g, TRAES3BF010400400CFD_g, TRAES3BF010400420CFD_g, TRAES3BF010400440CFD_g, TRAES3BF010400460CFD_g, TRAES3BF010400480CFD_g, TRAES3BF010400490CFD_g, TRAES3BF010400500CFD_g, TRAES3BF010400540CFD_g, TRAES3BF010400570CFD_g, TRAES3BF010400580CFD_g, TRAES3BF010600010CFD_g, TRAES3BF010600060CFD_g, TRAES3BF010600070CFD_g, TRAES3BF010600100CFD_g, TRAES3BF010600110CFD_g, TRAES3BF010600160CFD_g, TRAES3BF010600170CFD_g, TRAES3BF010600220CFD_g, TRAES3BF010700010CFD_g, TRAES3BF010700020CFD_g, TRAES3BF010700050CFD_g, TRAES3BF010800040CFD_g,
TRAES3BF010800070CFD_g, TRAES3BF010800110CFD_g, TRAES3BF011000020CFD_g, TRAES3BF011100020CFD_g, TRAES3BF011100040CFD_g, TRAES3BF011100060CFD_g, TRAES3BF011100070CFD_g, TRAES3BF011100080CFD_g, TRAES3BF011100180CFD_g, TRAES3BF011300010CFD_g, TRAES3BF011300020CFD_g, TRAES3BF011400010CFD_g, TRAES3BF011500020CFD_g, TRAES3BF011700010CFD_g, TRAES3BF011700020CFD_g, TRAES3BF011700040CFD_g, TRAES3BF011700050CFD_g, TRAES3BF011700090CFD_g, TRAES3BF011700120CFD_g, TRAES3BF011700130CFD_g, TRAES3BF011900010CFD_g, TRAES3BF012200010CFD_g, TRAES3BF012200020CFD_g, TRAES3BF012200030CFD_g, TRAES3BF012300030CFD_g,
TRAES3BF012400040CFD_g, TRAES3BF012400050CFD_g, TRAES3BF012500060CFD_g, TRAES3BF012500070CFD_g, TRAES3BF012600020CFD_g, TRAES3BF012600030CFD_g, TRAES3BF012600040CFD_g, TRAES3BF012600050CFD_g, TRAES3BF012600060CFD_g, TRAES3BF012600080CFD_g, TRAES3BF012600120CFD_g, TRAES3BF012600140CFD_g, TRAES3BF012700060CFD_g, TRAES3BF012800020CFD_g, TRAES3BF012800030CFD_g, TRAES3BF012800050CFD_g, TRAES3BF012800060CFD_g, TRAES3BF012800070CFD_g, TRAES3BF013000030CFD_g, TRAES3BF013000040CFD_g, TRAES3BF013000100CFD_g, TRAES3BF013300020CFD_g, TRAES3BF013300050CFD_g, TRAES3BF013300060CFD_g, TRAES3BF013300070CFD_g,
TRAES3BF013500010CFD_g, TRAES3BF013700020CFD_g, TRAES3BF013700040CFD_g, TRAES3BF013700050CFD_g, TRAES3BF014100010CFD_g, TRAES3BF014100040CFD_g, TRAES3BF014100060CFD_g, TRAES3BF014100080CFD_g, TRAES3BF014100090CFD_g, TRAES3BF014700010CFD_g, TRAES3BF014700020CFD_g, TRAES3BF014700030CFD_g, TRAES3BF014700100CFD_g, TRAES3BF014700120CFD_g, TRAES3BF014900010CFD_g, TRAES3BF015000010CFD_g, TRAES3BF015100010CFD_g, TRAES3BF015400010CFD_g, TRAES3BF015500010CFD_g, TRAES3BF015500050CFD_g, TRAES3BF015500060CFD_g, TRAES3BF015500100CFD_g, TRAES3BF015600020CFD_g, TRAES3BF015600050CFD_g, TRAES3BF015800070CFD_g,
TRAES3BF016000020CFD_g, TRAES3BF016000040CFD_g, TRAES3BF016100020CFD_g, TRAES3BF016200050CFD_g, TRAES3BF016200070CFD_g, TRAES3BF016200090CFD_g, TRAES3BF016200120CFD_g, TRAES3BF016200160CFD_g, TRAES3BF016200170CFD_g, TRAES3BF016500010CFD_g, TRAES3BF016700010CFD_g, TRAES3BF016700030CFD_g, TRAES3BF016700040CFD_g, TRAES3BF016700050CFD_g, TRAES3BF016700080CFD_g, TRAES3BF016700120CFD_g, TRAES3BF016800030CFD_g, TRAES3BF016800080CFD_g, TRAES3BF016800100CFD_g, TRAES3BF016800110CFD_g, TRAES3BF016900090CFD_g, TRAES3BF016900110CFD_g, TRAES3BF017000020CFD_g, TRAES3BF017000030CFD_g, TRAES3BF017000040CFD_g,
TRAES3BF017000050CFD_g, TRAES3BF017100010CFD_g, TRAES3BF017100040CFD_g, TRAES3BF017100050CFD_g, TRAES3BF017100060CFD_g, TRAES3BF017100070CFD_g, TRAES3BF017200010CFD_g, TRAES3BF017400010CFD_g, TRAES3BF017500010CFD_g, TRAES3BF017900010CFD_g, TRAES3BF018100030CFD_g, TRAES3BF018100050CFD_g, TRAES3BF018200040CFD_g, TRAES3BF018300010CFD_g, TRAES3BF018400010CFD_g, TRAES3BF018400020CFD_g, TRAES3BF018400050CFD_g, TRAES3BF018400060CFD_g, TRAES3BF018400070CFD_g, TRAES3BF018800020CFD_g, TRAES3BF018800030CFD_g, TRAES3BF018800040CFD_g, TRAES3BF018800060CFD_g, TRAES3BF018900040CFD_g, TRAES3BF018900090CFD_g,
TRAES3BF019000020CFD_g, TRAES3BF019000030CFD_g, TRAES3BF019000040CFD_g, TRAES3BF019000070CFD_g, TRAES3BF019000140CFD_g, TRAES3BF019000160CFD_g, TRAES3BF019000180CFD_g, TRAES3BF019000200CFD_g, TRAES3BF019300030CFD_g, TRAES3BF019300040CFD_g, TRAES3BF019300050CFD_g, TRAES3BF019300130CFD_g, TRAES3BF019300160CFD_g, TRAES3BF019300200CFD_g, TRAES3BF020100020CFD_g, TRAES3BF020100030CFD_g, TRAES3BF020100050CFD_g, TRAES3BF020100060CFD_g, TRAES3BF020100140CFD_g, TRAES3BF020200020CFD_g, TRAES3BF020200030CFD_g, TRAES3BF020200040CFD_g, TRAES3BF020200050CFD_g, TRAES3BF020200060CFD_g, TRAES3BF020200070CFD_g,
TRAES3BF020200080CFD_g, TRAES3BF020200110CFD_g, TRAES3BF020200130CFD_g, TRAES3BF020200170CFD_g, TRAES3BF020300060CFD_g, TRAES3BF020300070CFD_g, TRAES3BF020300080CFD_g, TRAES3BF020300090CFD_g, TRAES3BF020400010CFD_g, TRAES3BF020500010CFD_g, TRAES3BF020500020CFD_g, TRAES3BF020500030CFD_g, TRAES3BF020600010CFD_g, TRAES3BF021000030CFD_g, TRAES3BF021000040CFD_g, TRAES3BF021100080CFD_g, TRAES3BF021300040CFD_g, TRAES3BF021500040CFD_g, TRAES3BF021600010CFD_g, TRAES3BF021600020CFD_g, TRAES3BF021600100CFD_g, TRAES3BF021600110CFD_g, TRAES3BF021600150CFD_g, TRAES3BF021600160CFD_g, TRAES3BF021600190CFD_g,
TRAES3BF021600200CFD_g, TRAES3BF021600210CFD_g, TRAES3BF021600220CFD_g, TRAES3BF021600240CFD_g, TRAES3BF021800150CFD_g, TRAES3BF021900030CFD_g, TRAES3BF021900050CFD_g, TRAES3BF021900070CFD_g, TRAES3BF022000010CFD_g, TRAES3BF022100020CFD_g, TRAES3BF022100030CFD_g, TRAES3BF022100050CFD_g, TRAES3BF022100060CFD_g, TRAES3BF022300010CFD_g, TRAES3BF022400040CFD_g, TRAES3BF022400050CFD_g, TRAES3BF022700010CFD_g, TRAES3BF022700030CFD_g, TRAES3BF022700040CFD_g, TRAES3BF022700050CFD_g, TRAES3BF022800010CFD_g, TRAES3BF023000030CFD_g, TRAES3BF023000060CFD_g, TRAES3BF023000070CFD_g, TRAES3BF023200020CFD_g,
TRAES3BF023400010CFD_g, TRAES3BF023400030CFD_g, TRAES3BF023400040CFD_g, TRAES3BF023500050CFD_g, TRAES3BF023500060CFD_g, TRAES3BF023800030CFD_g, TRAES3BF023800070CFD_g, TRAES3BF023900020CFD_g, TRAES3BF023900060CFD_g, TRAES3BF024100050CFD_g, TRAES3BF024100060CFD_g, TRAES3BF024100070CFD_g, TRAES3BF024100090CFD_g, TRAES3BF024100130CFD_g, TRAES3BF024200010CFD_g, TRAES3BF024200030CFD_g, TRAES3BF024200050CFD_g, TRAES3BF024200060CFD_g, TRAES3BF024200070CFD_g, TRAES3BF024300030CFD_g, TRAES3BF024300050CFD_g, TRAES3BF024300070CFD_g, TRAES3BF024300140CFD_g, TRAES3BF024300150CFD_g, TRAES3BF024300160CFD_g,
TRAES3BF024300260CFD_g, TRAES3BF024300270CFD_g, TRAES3BF024300280CFD_g, TRAES3BF024300300CFD_g, TRAES3BF024300310CFD_g, TRAES3BF024600010CFD_g, TRAES3BF024600030CFD_g, TRAES3BF024600060CFD_g, TRAES3BF024600100CFD_g, TRAES3BF024600150CFD_g, TRAES3BF024700010CFD_g, TRAES3BF024700010CFD_NCG, TRAES3BF024700050CFD_g, TRAES3BF024700080CFD_g, TRAES3BF024700090CFD_g, TRAES3BF024700100CFD_g, TRAES3BF024700140CFD_g, TRAES3BF024700240CFD_g, TRAES3BF024700310CFD_g, TRAES3BF024700320CFD_g, TRAES3BF024700340CFD_g, TRAES3BF024700360CFD_g, TRAES3BF024900040CFD_g, TRAES3BF025000010CFD_g, TRAES3BF025100010CFD_g,
TRAES3BF025100020CFD_g, TRAES3BF025100030CFD_g, TRAES3BF025200020CFD_g, TRAES3BF025200030CFD_g, TRAES3BF025200040CFD_g, TRAES3BF025400010CFD_g, TRAES3BF025700010CFD_g, TRAES3BF025700050CFD_g, TRAES3BF025700070CFD_g, TRAES3BF025700080CFD_g, TRAES3BF025800010CFD_g, TRAES3BF025800020CFD_g, TRAES3BF025800060CFD_g, TRAES3BF025800080CFD_g, TRAES3BF026000020CFD_g, TRAES3BF026000060CFD_g, TRAES3BF026000070CFD_g, TRAES3BF026100030CFD_g, TRAES3BF026100090CFD_g, TRAES3BF026100100CFD_g, TRAES3BF026200020CFD_g, TRAES3BF026200060CFD_g, TRAES3BF026200070CFD_g, TRAES3BF026200170CFD_g, TRAES3BF026300050CFD_g,
TRAES3BF026300060CFD_g, TRAES3BF026400060CFD_g, TRAES3BF026400070CFD_g, TRAES3BF026400100CFD_g, TRAES3BF026400110CFD_g, TRAES3BF026500020CFD_g, TRAES3BF026500040CFD_g, TRAES3BF026500050CFD_g, TRAES3BF026500060CFD_g, TRAES3BF026500080CFD_g, TRAES3BF026500090CFD_g, TRAES3BF026500130CFD_g, TRAES3BF026500160CFD_g, TRAES3BF026500170CFD_g, TRAES3BF026500180CFD_g, TRAES3BF026600030CFD_g, TRAES3BF026700010CFD_g, TRAES3BF026700020CFD_g, TRAES3BF026700030CFD_g, TRAES3BF026700070CFD_g, TRAES3BF026700100CFD_g, TRAES3BF026700110CFD_g, TRAES3BF026800010CFD_g, TRAES3BF026800020CFD_g, TRAES3BF026900010CFD_g,
TRAES3BF026900020CFD_g, TRAES3BF027100020CFD_g, TRAES3BF027200020CFD_g, TRAES3BF027200030CFD_g, TRAES3BF027500020CFD_g, TRAES3BF027700020CFD_g, TRAES3BF027700140CFD_g, TRAES3BF027700150CFD_g, TRAES3BF027700160CFD_g, TRAES3BF027700170CFD_g, TRAES3BF027700200CFD_g, TRAES3BF027700210CFD_g, TRAES3BF027700220CFD_g, TRAES3BF027700240CFD_g, TRAES3BF027800010CFD_g, TRAES3BF027800020CFD_g, TRAES3BF028000010CFD_g, TRAES3BF028000050CFD_g, TRAES3BF028000060CFD_g, TRAES3BF028200010CFD_g, TRAES3BF028200020CFD_g, TRAES3BF028200040CFD_g, TRAES3BF028200060CFD_g, TRAES3BF028300010CFD_g, TRAES3BF028400010CFD_g,
TRAES3BF028500020CFD_g, TRAES3BF028500040CFD_g, TRAES3BF028500070CFD_g, TRAES3BF028700060CFD_g, TRAES3BF028700090CFD_g, TRAES3BF029000040CFD_g, TRAES3BF029000060CFD_g, TRAES3BF029000080CFD_g, TRAES3BF029300010CFD_g, TRAES3BF029300030CFD_g, TRAES3BF029400030CFD_g, TRAES3BF029400040CFD_g, TRAES3BF029400070CFD_g, TRAES3BF029500010CFD_g, TRAES3BF029600010CFD_g, TRAES3BF029600030CFD_g, TRAES3BF029700010CFD_g, TRAES3BF029700050CFD_g, TRAES3BF029700060CFD_g, TRAES3BF029700080CFD_g, TRAES3BF030000020CFD_g, TRAES3BF030000030CFD_g, TRAES3BF030100060CFD_g, TRAES3BF030100070CFD_g, TRAES3BF030100120CFD_g,
TRAES3BF030300010CFD_g, TRAES3BF030300060CFD_g, TRAES3BF030400020CFD_g, TRAES3BF030400040CFD_g, TRAES3BF030400050CFD_g, TRAES3BF030500010CFD_g, TRAES3BF030500020CFD_g, TRAES3BF030500030CFD_g, TRAES3BF030500050CFD_g, TRAES3BF030500070CFD_g, TRAES3BF030500140CFD_g, TRAES3BF030600020CFD_g, TRAES3BF030600030CFD_g, TRAES3BF030800010CFD_g, TRAES3BF030900020CFD_g, TRAES3BF031100010CFD_g, TRAES3BF031100030CFD_g, TRAES3BF031200020CFD_g, TRAES3BF031200070CFD_g, TRAES3BF031500010CFD_g, TRAES3BF031600040CFD_g, TRAES3BF031900040CFD_g, TRAES3BF032000060CFD_g, TRAES3BF032000150CFD_g, TRAES3BF032000170CFD_g,
TRAES3BF032200020CFD_g, TRAES3BF032200060CFD_g, TRAES3BF032200070CFD_g, TRAES3BF032400020CFD_g, TRAES3BF032400040CFD_g, TRAES3BF032400060CFD_g, TRAES3BF032400120CFD_TG, TRAES3BF032500020CFD_g, TRAES3BF032500060CFD_g, TRAES3BF032700020CFD_g, TRAES3BF032700030CFD_g, TRAES3BF032700060CFD_g, TRAES3BF032700070CFD_g, TRAES3BF032700080CFD_g, TRAES3BF032700090CFD_g, TRAES3BF032700160CFD_g, TRAES3BF032800030CFD_g, TRAES3BF032900010CFD_g, TRAES3BF033000050CFD_g, TRAES3BF033000060CFD_g, TRAES3BF033000070CFD_g, TRAES3BF033200010CFD_g, TRAES3BF033500020CFD_g, TRAES3BF033600020CFD_g, TRAES3BF033700030CFD_g,
TRAES3BF033800030CFD_g, TRAES3BF033800040CFD_g, TRAES3BF033800060CFD_g, TRAES3BF033900020CFD_g, TRAES3BF033900070CFD_g, TRAES3BF033900080CFD_g, TRAES3BF033900100CFD_g, TRAES3BF034000030CFD_g, TRAES3BF034200020CFD_g, TRAES3BF034200030CFD_g, TRAES3BF034200040CFD_g, TRAES3BF034200050CFD_g, TRAES3BF034200100CFD_g, TRAES3BF034300020CFD_g, TRAES3BF034600010CFD_g, TRAES3BF034700030CFD_g, TRAES3BF034700070CFD_g, TRAES3BF034800060CFD_g, TRAES3BF034800090CFD_g, TRAES3BF035000110CFD_g, TRAES3BF035000130CFD_g, TRAES3BF035000150CFD_g, TRAES3BF035000170CFD_g, TRAES3BF035000180CFD_g, TRAES3BF035200080CFD_g,
TRAES3BF035200100CFD_g, TRAES3BF035200110CFD_g, TRAES3BF035200120CFD_g, TRAES3BF035200160CFD_g, TRAES3BF035200180CFD_g, TRAES3BF035200200CFD_g, TRAES3BF035200210CFD_g, TRAES3BF035300020CFD_g, TRAES3BF035300050CFD_g, TRAES3BF035300070CFD_g, TRAES3BF035300090CFD_g, TRAES3BF035300170CFD_g, TRAES3BF035400080CFD_g, TRAES3BF035500010CFD_g, TRAES3BF035600010CFD_g, TRAES3BF035700010CFD_g, TRAES3BF035700030CFD_g, TRAES3BF035700050CFD_g, TRAES3BF035800010CFD_g, TRAES3BF035800030CFD_g, TRAES3BF035900020CFD_g, TRAES3BF035900040CFD_g, TRAES3BF035900050CFD_g, TRAES3BF035900170CFD_g, TRAES3BF035900180CFD_g,
TRAES3BF035900200CFD_g, TRAES3BF035900210CFD_g, TRAES3BF036000120CFD_g, TRAES3BF036000130CFD_g, TRAES3BF036000140CFD_g, TRAES3BF036000150CFD_g, TRAES3BF036000170CFD_g, TRAES3BF036000210CFD_g, TRAES3BF036400010CFD_g, TRAES3BF036400020CFD_g, TRAES3BF036500020CFD_g, TRAES3BF036800010CFD_g, TRAES3BF036800030CFD_g, TRAES3BF036800090CFD_g, TRAES3BF036800150CFD_g, TRAES3BF036800190CFD_g, TRAES3BF037100020CFD_g, TRAES3BF037100030CFD_g, TRAES3BF037200010CFD_g, TRAES3BF037300010CFD_g, TRAES3BF037300170CFD_g, TRAES3BF037400020CFD_g, TRAES3BF037500010CFD_g, TRAES3BF037500050CFD_g, TRAES3BF037500070CFD_g,
TRAES3BF037500090CFD_g, TRAES3BF037500120CFD_g, TRAES3BF037600010CFD_g, TRAES3BF037800010CFD_g, TRAES3BF037800060CFD_g, TRAES3BF037900040CFD_g, TRAES3BF037900050CFD_g, TRAES3BF037900060CFD_g, TRAES3BF038000010CFD_g, TRAES3BF038100020CFD_g, TRAES3BF038300070CFD_g, TRAES3BF038300110CFD_g, TRAES3BF038400010CFD_g, TRAES3BF038400030CFD_g, TRAES3BF038800030CFD_g, TRAES3BF038800040CFD_g, TRAES3BF039300020CFD_NCG, TRAES3BF039300030CFD_g, TRAES3BF039300060CFD_NCG, TRAES3BF039300080CFD_g, TRAES3BF039300090CFD_g, TRAES3BF039300110CFD_g, TRAES3BF039300160CFD_g, TRAES3BF039300230CFD_g, TRAES3BF039400010CFD_g,
TRAES3BF039400050CFD_g, TRAES3BF039400060CFD_g, TRAES3BF039400070CFD_g, TRAES3BF039400080CFD_g, TRAES3BF039500080CFD_g, TRAES3BF039500160CFD_g, TRAES3BF039500170CFD_g, TRAES3BF039600010CFD_g, TRAES3BF039600100CFD_g, TRAES3BF039600130CFD_g, TRAES3BF039600210CFD_g, TRAES3BF039600220CFD_g, TRAES3BF039800010CFD_g, TRAES3BF039800020CFD_g, TRAES3BF039800030CFD_g, TRAES3BF039800050CFD_g, TRAES3BF039900010CFD_g, TRAES3BF040000010CFD_g, TRAES3BF040100020CFD_g, TRAES3BF040300020CFD_g, TRAES3BF040300040CFD_g, TRAES3BF040300050CFD_g, TRAES3BF040500020CFD_g, TRAES3BF040500030CFD_g, TRAES3BF040500060CFD_g,
TRAES3BF040500070CFD_g, TRAES3BF040500090CFD_g, TRAES3BF040500100CFD_g, TRAES3BF040600010CFD_g, TRAES3BF040600040CFD_g, TRAES3BF040600050CFD_g, TRAES3BF040600060CFD_g, TRAES3BF040600090CFD_g, TRAES3BF040900040CFD_g, TRAES3BF041000010CFD_g, TRAES3BF041000060CFD_g, TRAES3BF041000090CFD_g, TRAES3BF041000120CFD_g, TRAES3BF041000140CFD_g, TRAES3BF041000150CFD_g, TRAES3BF041100010CFD_g, TRAES3BF041100030CFD_g, TRAES3BF041100050CFD_g, TRAES3BF041300040CFD_g, TRAES3BF041300060CFD_g, TRAES3BF041300070CFD_g, TRAES3BF041300080CFD_g, TRAES3BF041300090CFD_g, TRAES3BF041300110CFD_g, TRAES3BF041400040CFD_g,
TRAES3BF041600010CFD_g, TRAES3BF041600020CFD_g, TRAES3BF041600050CFD_g, TRAES3BF042000030CFD_g, TRAES3BF042100030CFD_g, TRAES3BF042100040CFD_g, TRAES3BF042100090CFD_g, TRAES3BF042100180CFD_g, TRAES3BF042100190CFD_g, TRAES3BF042200010CFD_g, TRAES3BF042200020CFD_g, TRAES3BF042200030CFD_g, TRAES3BF042300020CFD_g, TRAES3BF042500020CFD_g, TRAES3BF042500030CFD_g, TRAES3BF042500040CFD_g, TRAES3BF042500060CFD_g, TRAES3BF042800010CFD_g, TRAES3BF042800020CFD_g, TRAES3BF042800040CFD_g, TRAES3BF042800050CFD_g, TRAES3BF042800090CFD_g, TRAES3BF042800100CFD_g, TRAES3BF042900020CFD_g, TRAES3BF043100010CFD_g,
TRAES3BF043100030CFD_g, TRAES3BF043300010CFD_g, TRAES3BF043400010CFD_g, TRAES3BF043500040CFD_g, TRAES3BF043500040CFD_TG, TRAES3BF043500050CFD_g, TRAES3BF043500070CFD_g, TRAES3BF043600130CFD_g, TRAES3BF043700050CFD_g, TRAES3BF043700060CFD_g, TRAES3BF043700100CFD_g, TRAES3BF043700120CFD_g, TRAES3BF043700160CFD_g, TRAES3BF043700170CFD_g, TRAES3BF043700240CFD_g, TRAES3BF043700260CFD_g, TRAES3BF043700270CFD_g, TRAES3BF044000040CFD_g, TRAES3BF044000040CFD_TG, TRAES3BF044000060CFD_g, TRAES3BF044000060CFD_TG, TRAES3BF044000080CFD_g, TRAES3BF044000120CFD_g, TRAES3BF044000130CFD_g, TRAES3BF044000140CFD_g
